L-proline biosynthesis in Simplicispira suum

Class: Amino-acid biosynthesis. Proteins placed by automatic annotation (unreviewed entries).

Sub-pathway: L-glutamate 5-semialdehyde from L-glutamate
Step 1 of 2: glutamate 5-kinase (EC 2.7.2.11). Genes: proB (C6571_03950, A0A2S0MXD7)
  L-glutamate + ATP = L-glutamyl 5-phosphate + ADP [RHEA:14877]
Step 2 of 2: glutamate-5-semialdehyde dehydrogenase (EC 1.2.1.41). Genes: proA (C6571_09040, A0A2S0MZU6)
  L-glutamate 5-semialdehyde + phosphate + NADP(+) = L-glutamyl 5-phosphate + NADPH + H(+) [RHEA:19541]

Sub-pathway: L-proline from L-glutamate 5-semialdehyde
Step 1 of 1: pyrroline-5-carboxylate reductase (EC 1.5.1.2). Genes: proC (C6571_05460, A0A2S0MY41)
  L-proline + NAD(+) = (S)-1-pyrroline-5-carboxylate + NADH + 2 H(+) [RHEA:14105]
  L-proline + NADP(+) = (S)-1-pyrroline-5-carboxylate + NADPH + 2 H(+) [RHEA:14109]
